Organism: Pseudaminobacter soli (ex Li et al. 2025). Proteins placed by automatic annotation (unreviewed entries).

Other members. Genes: C7I85_28760 (A0A2P7RQX9)

Pathway: purine nucleoside salvage (purine metabolism) in Pseudaminobacter soli (ex Li et al. 2025).
